A KEGG organism pathway
Organism: Ursus americanus (American black bear) (Eukaryotes > Animals > Mammals > Carnivora)
The steps and any description are KEGG's general ones. This genome's genes are matched to them by orthology.

[Reactions]
Thiamin monophosphate => Thiamine. Thiamin monophosphate + H2O <=> Thiamine + Orthophosphate (R02135, EC 3.1.3.1, 3.1.3.2). Catalysed by alkaline phosphatase: ALPL (123782141), ALPI (123790122); low molecular weight phosphotyrosine protein phosphatase: ACP1 (123786590), 123793453.
Thiamine => Thiamin diphosphate. ATP + Thiamine <=> AMP + Thiamin diphosphate (R00619, EC 2.7.6.2). Catalysed by thiamine pyrophosphokinase: TPK1 (123788823).
Thiamin diphosphate => Thiamin monophosphate. Thiamin diphosphate + H2O <=> Thiamin monophosphate + Orthophosphate (R00615, EC 3.6.1.15). Catalysed by nucleoside-triphosphatase: NTPCR (123782944).
Thiamin triphosphate => Thiamin diphosphate. Thiamin triphosphate + H2O <=> Thiamin diphosphate + Orthophosphate (R00618, EC 3.6.1.28). Catalysed by thiamine-triphosphatase: THTPA (123795769).
Thiamin diphosphate => Thiamin triphosphate. Thiamin diphosphate + ADP <=> Thiamin triphosphate + AMP (R11319, EC 2.7.4.3). Catalysed by adenylate kinase: AK8 (123775646), AK1 (123775705), AK2 (123782182), AK5 (123795295), AK4 (123795346), AK7 (123803929).
[Enzyme]-cysteine + L-Cysteine => [Enzyme]-S-sulfanylcysteine. [Enzyme]-cysteine + L-Cysteine <=> [Enzyme]-S-sulfanylcysteine + L-Alanine (R07460, EC 2.8.1.7). Catalysed by cysteine desulfurase: NFS1 (123797824).

This pathway is Thiamine metabolism - Ursus americanus (American black bear).
KEGG pathway uar00730
Class: Metabolism > Metabolism of cofactors and vitamins
